Urate degradation in Lentzea guizhouensis

Class: Purine metabolism. Proteins placed by automatic annotation (unreviewed entries).

Sub-pathway: (S)-allantoin from urate
Step 1 of 3: factor independent urate hydroxylase (EC 1.7.3.3). Genes: BBK82_21895 (A0A1B2HKS4)
  urate + O2 + H2O = 5-hydroxyisourate + H2O2 [RHEA:21368]
